# Selenocompound metabolism - Paenibacillus urinalis
KEGG pathway pui00450
Organism: Paenibacillus urinalis (Prokaryotes > Bacteria > Bacilli > Paenibacillus)
Genes are placed on KEGG's reference pathway by orthology. The organism may not use every step.
Class: Metabolism > Metabolism of other amino acids

## Reactions
* L-Selenocysteine => L-Alanine + Hydrogen selenide. L-Selenocysteine + Reduced acceptor <=> Hydrogen selenide + L-Alanine + Acceptor (R03599, EC 4.4.1.16). Catalysed by cysteine desulfurase / selenocysteine lyase: PUW25_07975.
* L-Seryl-tRNA(Sec) + Selenophosphoric acid => L-Selenocysteinyl-tRNA(Sec). L-Seryl-tRNA(Sec) + Selenophosphoric acid <=> L-Selenocysteinyl-tRNA(Sec) + Orthophosphate (R08219, EC 2.9.1.1). Catalysed by L-seryl-tRNA(Ser) seleniumtransferase: PUW25_10310.
* Selenate => Adenylyl selenate. ATP + Selenate <=> Diphosphate + Adenylyl selenate (R04929, EC 2.7.7.4). Catalysed by sulfate adenylyltransferase: sat (PUW25_22050).
* L-Selenocysteine => L-Selenocystathionine. O-Phosphorylhomoserine + L-Selenocysteine <=> L-Selenocystathionine + Orthophosphate (R04944, EC 2.5.1.48). Catalysed by cystathionine gamma-synthase: PUW25_07690.
* L-Selenocystathionine => Selenohomocysteine. L-Selenocystathionine + H2O <=> Selenohomocysteine + Ammonia + Pyruvate (R04941, EC 4.4.1.13). Catalysed by cysteine-S-conjugate beta-lyase: PUW25_07695; cysteine-S-conjugate beta-lyase: PUW25_07335.
* Selenohomocysteine => L-Selenomethionine. Selenohomocysteine + 5-Methyltetrahydropteroyltri-L-glutamate <=> L-Selenomethionine + Tetrahydropteroyltri-L-glutamate (R09365, EC 2.1.1.13, 2.1.1.14). Catalysed by 5-methyltetrahydrofolate--homocysteine methyltransferase: metH (PUW25_16240); 5-methyltetrahydropteroyltriglutamate--homocysteine methyltransferase: metE (PUW25_12495); methionine synthase / methylenetetrahydrofolate reductase (NADH): PUW25_17985.
* L-Selenomethionine => Selenomethionyl-tRNA(Met). ATP + L-Selenomethionine + tRNA(Met) <=> AMP + Diphosphate + Selenomethionyl-tRNA(Met) (R04773, EC 6.1.1.10). Catalysed by methionyl-tRNA synthetase: metG (PUW25_17515).
* L-Selenocysteine => L-Selenocystathionine. O-Succinyl-L-homoserine + L-Selenocysteine <=> L-Selenocystathionine + Succinate (R04946, EC 2.5.1.48). Catalysed by cystathionine gamma-synthase: PUW25_07690.
* Selenite => Hydrogen selenide. Hydrogen selenide + 3 NADP+ + 3 H2O <=> Selenite + 3 NADPH + 5 H+ (R03596, EC 1.8.1.9). Catalysed by thioredoxin reductase (NADPH): trxB (PUW25_00790), PUW25_10275, PUW25_14020, PUW25_17595, trxB (PUW25_21565), trxB (PUW25_27320).
* Methylselenic acid => Methaneselenol. 2 NADPH + 2 H+ + Methylselenic acid <=> 2 NADP+ + 2 H2O + Methaneselenol (R09372, EC 1.8.1.9). Catalysed by thioredoxin reductase (NADPH): trxB, PUW25_10275, PUW25_14020, PUW25_17595.
